Glutathione metabolism - Acinetobacter schindleri
KEGG pathway asj00480
Organism: Acinetobacter schindleri (Prokaryotes > Bacteria > other Gammaproteobacteria > Acinetobacter)
Genes are placed on KEGG's reference pathway by orthology. The organism may not use every step.
Only part of this genome's gene assignments is listed here.
Class: Metabolism > Metabolism of other amino acids

## Glutathione biosynthesis, glutamate => glutathione (module M00118, complete in this genome)
1. L-Glutamate => gamma-L-Glutamyl-L-cysteine. ATP + L-Glutamate + L-Cysteine <=> ADP + Orthophosphate + gamma-L-Glutamyl-L-cysteine (R00894, EC 6.3.2.2). Catalysed by glutamate---cysteine ligase: gshA (AsACE_CH00084).
2. gamma-L-Glutamyl-L-cysteine => Glutathione. ATP + gamma-L-Glutamyl-L-cysteine + Glycine <=> ADP + Orthophosphate + Glutathione (R00497, EC 6.3.2.3). Catalysed by glutathione synthase: gshB (AsACE_CH00128).

## Further reactions
  Cys-Gly => Glycine + L-Cysteine. Cys-Gly + H2O <=> L-Cysteine + Glycine (R00899, EC 3.4.11.1, 3.4.11.2). Catalysed by leucyl aminopeptidase: pepA (AsACE_CH02681); aminopeptidase N: pepN (AsACE_CH01689).
  R-S-Cysteinylglycine => S-Substituted L-cysteine + Glycine. R-S-Cysteinylglycine + H2O <=> S-Substituted L-cysteine + Glycine (R04951, EC 3.4.11.1, 3.4.11.2). Catalysed by leucyl aminopeptidase: pepA; aminopeptidase N: pepN.
  NADP+ => NADPH. Isocitrate + NADP+ <=> 2-Oxoglutarate + CO2 + NADPH + H+ (R00267, EC 1.1.1.42). Catalysed by isocitrate dehydrogenase: icd (AsACE_CH01043).

## Modules complete in this genome
  Glutathione biosynthesis, glutamate => glutathione (M00118)
